Pentose phosphate pathway - Caminibacter pacificus
KEGG pathway cpaf00030
Organism: Caminibacter pacificus (Prokaryotes > Bacteria > Campylobacterota > Caminibacter)
Derived from the reference map by orthology, which does not show that the pathway is active here.
Class: Metabolism > Carbohydrate metabolism

Pentose phosphate pathway, non-oxidative phase, fructose-6P => ribose-5P (module M00007, complete in this genome)
(1) D-Fructose 6-phosphate + D-Glyceraldehyde 3-phosphate <=> D-Erythrose 4-phosphate + D-Xylulose 5-phosphate (R01067, EC 2.2.1.1). Catalysed by transketolase: tkt (C6V80_08785).
(2) D-Erythrose 4-phosphate + D-Fructose 6-phosphate <=> Sedoheptulose 7-phosphate + D-Glyceraldehyde 3-phosphate. Sedoheptulose 7-phosphate + D-Glyceraldehyde 3-phosphate <=> D-Erythrose 4-phosphate + D-Fructose 6-phosphate (R08575, EC 2.2.1.2). Catalysed by transaldolase: C6V80_03110.
(3) Sedoheptulose 7-phosphate + D-Glyceraldehyde 3-phosphate <=> D-Ribose 5-phosphate + D-Xylulose 5-phosphate (R01641, EC 2.2.1.1). Catalysed by transketolase: tkt.
(4) D-Xylulose 5-phosphate <=> D-Ribulose 5-phosphate. D-Ribulose 5-phosphate <=> D-Xylulose 5-phosphate (R01529, EC 5.1.3.1). Catalysed by ribulose-phosphate 3-epimerase: rpe (C6V80_01415).
(5) D-Ribulose 5-phosphate <=> D-Ribose 5-phosphate. D-Ribose 5-phosphate <=> D-Ribulose 5-phosphate (R01056, EC 5.3.1.6). Catalysed by ribose 5-phosphate isomerase B: rpiB (C6V80_04430).

Pentose phosphate pathway (Pentose phosphate cycle) (module M00004, partly present)
(1) beta-D-Glucose 6-phosphate => D-Glucono-1,5-lactone 6-phosphate. Reaction R02736 or R10907. No gene is listed for this step.
(2) D-Glucono-1,5-lactone 6-phosphate => 6-Phospho-D-gluconate. Reaction R02035. No gene is listed for this step.
(3) 6-Phospho-D-gluconate => D-Ribulose 5-phosphate. Reaction R01528 or R10221. No gene is listed for this step.
(4) D-Ribulose 5-phosphate <=> D-Xylulose 5-phosphate. Reaction R01529 (rpe), as in step 4 of module M00007.
(5) From the product of step 3: D-Ribulose 5-phosphate <=> D-Ribose 5-phosphate. Reaction R01056 (rpiB), as in step 5 of module M00007.
(6) D-Ribose 5-phosphate + D-Xylulose 5-phosphate <=> Sedoheptulose 7-phosphate + D-Glyceraldehyde 3-phosphate. Reaction R01641 (tkt), as in step 3 of module M00007.
(7) Sedoheptulose 7-phosphate + D-Glyceraldehyde 3-phosphate <=> D-Erythrose 4-phosphate + D-Fructose 6-phosphate. Reaction R08575 (C6V80_03110), as in step 2 of module M00007.
(8) D-Erythrose 4-phosphate + D-Xylulose 5-phosphate <=> D-Fructose 6-phosphate + D-Glyceraldehyde 3-phosphate. Reaction R01067 (tkt), as in step 1 of module M00007.
(9) D-Fructose 6-phosphate <=> alpha-D-Glucose 6-phosphate. alpha-D-Glucose 6-phosphate <=> D-Fructose 6-phosphate (R13199, EC 5.3.1.9). Catalysed by glucose-6-phosphate isomerase: C6V80_04605.
(10) alpha-D-Glucose 6-phosphate <=> beta-D-Glucose 6-phosphate (R02739, EC 5.3.1.9). Catalysed by glucose-6-phosphate isomerase: C6V80_04605.

Formaldehyde assimilation, ribulose monophosphate pathway (module M00345, partly present)
(1) D-Ribulose 5-phosphate + Formaldehyde <=> D-arabino-Hex-3-ulose 6-phosphate. Reaction R05338. No gene is listed for this step.
(2) D-arabino-Hex-3-ulose 6-phosphate <=> D-Fructose 6-phosphate. Reaction R05339. No gene is listed for this step.
(3) D-Fructose 6-phosphate => D-Fructose 1,6-bisphosphate. ATP + D-Fructose 6-phosphate <=> ADP + D-Fructose 1,6-bisphosphate (R00756, EC 2.7.1.11). Catalysed by 6-phosphofructokinase 1: C6V80_04590.
(4) D-Fructose 1,6-bisphosphate <=> D-Glyceraldehyde 3-phosphate. D-Fructose 1,6-bisphosphate <=> Glycerone phosphate + D-Glyceraldehyde 3-phosphate (R01068, EC 4.1.2.13). Catalysed by fructose-bisphosphate aldolase, class II: fbaA (C6V80_07000); fructose-bisphosphate aldolase / 6-deoxy-5-ketofructose 1-phosphate synthase: C6V80_04545.

Further reactions
* D-Ribose 5-phosphate <=> 5-Phospho-alpha-D-ribose 1-diphosphate. ATP + D-Ribose 5-phosphate <=> AMP + 5-Phospho-alpha-D-ribose 1-diphosphate (R01049, EC 2.7.6.1). Catalysed by ribose-phosphate pyrophosphokinase: C6V80_06435.
* D-Fructose 1,6-bisphosphate => D-Fructose 6-phosphate. D-Fructose 1,6-bisphosphate + H2O <=> D-Fructose 6-phosphate + Orthophosphate (R00762, EC 3.1.3.11). Catalysed by fructose-1,6-bisphosphatase I: C6V80_04155.
* alpha-D-Glucose 6-phosphate <=> beta-D-Fructose 6-phosphate (R02740, EC 5.3.1.9). Catalysed by glucose-6-phosphate isomerase: C6V80_04605.
* alpha-D-Ribose 1-phosphate <=> D-Ribose 5-phosphate (R01057, EC 5.4.2.2). Catalysed by phosphomannomutase / phosphoglucomutase: C6V80_04175.

Modules complete in this genome
* PRPP biosynthesis, ribose-5P => PRPP (M00005)
* Pentose phosphate pathway, non-oxidative phase, fructose-6P => ribose-5P (M00007)
